# Cysteine and methionine metabolism - Fimbriimonas sp. LA-C6
KEGG pathway fim00270
Organism: Fimbriimonas sp. LA-C6 (Prokaryotes > Bacteria > Armatimonadota > Fimbriimonadales)
Genes are placed on KEGG's reference pathway by orthology. The organism may not use every step.
Only part of this genome's gene assignments is listed here.
Class: Metabolism > Amino acid metabolism

Cysteine and methionine are sulfur-containing amino acids. Cysteine is synthesized from serine through different pathways in different organism groups. In bacteria and plants, cysteine is converted from serine (via acetylserine) by transfer of hydrogen sulfide. In animals, methionine-derived homocysteine is used as sulfur source and its condensation product with serine (cystathionine) is converted to cysteine. Cysteine is metabolized to pyruvate in multiple routes. Methionine is an essential amino acid, which animals cannot synthesize. In bacteria and plants, methionine is synthesized from aspartate. S-Adenosylmethionine (SAM), synthesized from methionine and ATP, is a methyl group donor in many important transfer reactions including DNA methylation for regulation of gene expression. SAM may also be used to regenerate methionine in the methionine salvage pathway.

Reactions:
- L-Methionine => S-Adenosyl-L-methionine. Orthophosphate + Diphosphate + S-Adenosyl-L-methionine <=> ATP + L-Methionine + H2O (R00177, EC 2.5.1.6). Catalysed by S-adenosylmethionine synthetase: metK (DWLAC6_18470).
